# Latilactobacillus sakei A1262

Carbohydrate-active enzymes of this genome, by CAZy family (locus or protein name [GenBank protein]).
Taxonomy ID: 1599
Lineage: cellular organisms; Bacteria; Bacillati; Bacillota; Bacilli; Lactobacillales; Lactobacillaceae; Latilactobacillus
Glycoside Hydrolases (GH) in 17 proteins; GlycosylTransferases (GT) in 21 proteins; Carbohydrate Esterases (CE) in 3 proteins; Auxiliary Activitys (AA) in 1 proteins; Carbohydrate-Binding Modules (CBM) in 4 proteins

GH1
  QY866_03530 [WZN37876.1]
  QY866_05265 [WZN36384.1]
  QY866_01785 [WZN37563.1]
  QY866_05620 [WZN36451.1]
  QY866_01780 [WZN37562.1]
GH2
  QY866_02560 [WZN37696.1]
GH13
  QY866_00065 [WZN37256.1]
  QY866_05490 [WZN36425.1]
GH25
  QY866_03495 [WZN37869.1]
  QY866_03255 [WZN37825.1]
  QY866_00055 (fragment) [WZN37254.1]
GH32
  QY866_00075 [WZN37258.1]
GH36
  QY866_00090 [WZN37261.1]
GH73
  QY866_03400 [WZN37851.1]
  QY866_08835 [WZN37043.1]
GH73+CBM50+CBM50+CBM50+CBM50+CBM50
  QY866_04040 [WZN37971.1]
GH170
  QY866_06260 [WZN36569.1]
GT2
  QY866_03590 [WZN37886.1]
  QY866_03655 (fragment) [WZN37898.1]
  QY866_05315 (fragment) [WZN36394.1]
  QY866_03650 [WZN37897.1]
  QY866_03315 [WZN37836.1]
GT4
  QY866_09210 [WZN37106.1]
  QY866_05450 [WZN36417.1]
  QY866_03290 [WZN37831.1]
  QY866_03675 [WZN37902.1]
  QY866_03270 [WZN37828.1]
GT8+GT8
  QY866_01390 [WZN37495.1]
  QY866_03855 [WZN37936.1]
GT28
  QY866_07730 (MurG) [WZN36844.1]
GT51
  QY866_09570 [WZN37146.1]
  QY866_08370 [WZN36958.1]
  QY866_06910 [WZN36686.1]
GT119
  QY866_06110 [WZN36540.1]
  QY866_05890 [WZN36502.1]
GT122
  QY866_03660 [WZN37899.1]
GTnc
  QY866_03645 (fragment) [WZN38167.1]
  QY866_03640 (fragment) [WZN37896.1]
CE4
  QY866_00170 [WZN37275.1]
CE9
  QY866_03240 (NagA) [WZN37822.1]
CEnc
  QY866_01335 [WZN37484.1]
AA10
  QY866_06450 [WZN36605.1]
CBM50
  QY866_05680 [WZN36461.1]
  QY866_06395 [WZN36595.1]
  QY866_05640 [WZN36455.1]